Organism: Opitutaceae bacterium TAV5, genome GCA_000242935.3 (Verrucomicrobiota); 21 of 26 orthologous groups of one pathway present.

- AlaS, Alanyl-tRNA synthetase (COG0013; EC 6.1.1.7): OPIT5_21430 (AHF92433.1, 950 aa)
- ArgS, Arginyl-tRNA synthetase (COG0018; EC 6.1.1.19): OPIT5_01655 (AHF89153.1, 585 aa)
- AspS, Aspartyl-tRNA synthetase (COG0173; EC 6.1.1.12): OPIT5_05350 (AHF89739.1, 596 aa)
- CysS, Cysteinyl-tRNA synthetase (COG0215; EC 6.1.1.16): OPIT5_02035 (AHF89217.1, 468 aa), OPIT5_21265 (AHF92404.1, 495 aa)
- GatA, Asp-tRNAAsn/Glu-tRNAGln amidotransferase A subunit or related amidase (COG0154; EC 6.3.5.7): OPIT5_02645 (AHF89319.1, 493 aa), OPIT5_09055 (AHF90332.1, 660 aa), OPIT5_09060 (AHF90333.1, 666 aa), OPIT5_09065 (AHF90334.1, 525 aa), OPIT5_09070 (AHF90335.1, 550 aa), OPIT5_10825 (AHF90621.1, 420 aa), OPIT5_20610 (AHF92293.1, 589 aa)
- GatB, Asp-tRNAAsn/Glu-tRNAGln amidotransferase B subunit (COG0064): OPIT5_02650 (AHF89320.1, 487 aa)
- GatC, Asp-tRNAAsn/Glu-tRNAGln amidotransferase C subunit (COG0721): OPIT5_02640 (AHF89318.1, 96 aa)
- GRS1, Glycyl-tRNA synthetase (COG0423; EC 6.1.1.14): OPIT5_05555 (AHF89777.1, 508 aa)
- HisS, Histidyl-tRNA synthetase (COG0124; EC 6.1.1.21): OPIT5_10445 (AHF90556.1, 445 aa)
- IleS, Isoleucyl-tRNA synthetase (COG0060; EC 6.1.1.5): OPIT5_05595 (AHF89784.1, 968 aa)
- LeuS, Leucyl-tRNA synthetase (COG0495; EC 6.1.1.4): OPIT5_17985 (AHF91825.1, 876 aa)
- LysU, Lysyl-tRNA synthetase (class II) (COG1190; EC 6.1.1.6): OPIT5_14640 (AHF91268.1, 496 aa)
- MetG, Methionyl-tRNA synthetase (COG0143; EC 6.1.1.10): OPIT5_19015 (AHF92005.1, 529 aa)
- PheS, Phenylalanyl-tRNA synthetase alpha subunit (COG0016; EC 6.1.1.20): OPIT5_02625 (AHF89315.1, 346 aa)
- PheT, Phenylalanyl-tRNA synthetase beta subunit (COG0072; EC 6.1.1.20): OPIT5_02635 (AHF89317.1, 865 aa)
- ProS, Prolyl-tRNA synthetase (COG0442; EC 6.1.1.15): OPIT5_06965 (AHF89998.1, 597 aa)
- SerS, Seryl-tRNA synthetase (COG0172; EC 6.1.1.11): OPIT5_19570 (AHF92110.1, 427 aa)
- TrpS, Tryptophanyl-tRNA synthetase (COG0180; EC 6.1.1.2): OPIT5_17675 (AHF91774.1, 321 aa)
- TyrS, Tyrosyl-tRNA synthetase (COG0162; EC 6.1.1.1): OPIT5_02745 (AHF89339.1, 434 aa)
- ThrS, Threonyl-tRNA synthetase (COG0441; EC 6.1.1.3): OPIT5_02005 (AHF89212.1, 639 aa)
- ValS, Valyl-tRNA synthetase (COG0525; EC 6.1.1.9): OPIT5_23590 (AHF92743.1, 990 aa)
Not found in this genome: AsnS (COG0017), GlyS (COG0751), GlyQ (COG0752), LysS (COG1384), SepRS (COG2024)

Pathway or system: Aminoacyl-tRNA synthetases.
